LOC105060198 targets
Elaeis guineensis, PlantRegMap

Product: bHLH transcription factor RHL1
Method: promoter scan with the factor's binding motif, no further support

Genes with the motif in their promoter (692):
LOC105053432, LOC105043536, LOC105044665, LOC105056722, LOC105046917, LOC105059671, LOC105057395, LOC105036676, LOC105053866, LOC105058334, LOC105051660, LOC105047867, LOC105032540, LOC105050152, LOC105054916, LOC105053133, LOC105037930, LOC105048617, LOC105056777, LOC105058861, LOC105053994, LOC105052416, LOC105047200, LOC105037004, LOC105050490,
LOC105055095, LOC105057895, LOC105052363, LOC105055079, LOC105042276, LOC105036959, LOC105053815, LOC105050436, LOC105053496, LOC105055439, LOC105059446, LOC105045461, LOC105034925, LOC105055170, LOC105035291, LOC105038986, LOC105059481, LOC105056283, LOC105035883, LOC105037767, LOC105037363, LOC105037417, LOC105057457, LOC105054289, LOC105050223,
LOC105044366, LOC105053545, LOC105057945, LOC105059452, LOC105033812, LOC105055184, LOC105047472, LOC105042605, LOC105031961, LOC105044014, LOC105039512, LOC105040238, LOC105033525, LOC105038625, LOC105038957, LOC105043560, LOC105044172, LOC105051430, LOC105050755, LOC105043835, LOC105032228, LOC105049003, LOC105037765, LOC105049887, LOC105049720,
LOC105033453, LOC105047285, LOC105052698, LOC105039328, LOC105057256, LOC105045291, LOC105057460, LOC105059267, LOC105059607, LOC105057838, LOC105042922, LOC105042057, LOC105057760, LOC105034934, LOC105046413, LOC105058445, LOC105050383, LOC105044533, LOC105033619, LOC105033629, LOC105047112, LOC105046042, LOC105031983, LOC105045741, LOC105060257,
LOC105036566, LOC105060985, LOC105054215, LOC105046059, LOC105042268, LOC105050188, LOC105050144, LOC105045671, LOC105058588, LOC105038563, LOC105034813, LOC105033007, LOC105034912, LOC105048868, LOC105061344, LOC105051349, LOC105035805, LOC105058632, LOC105038972, LOC105044912, LOC105058985, LOC105033295, LOC105038428, LOC105046711, LOC105039888,
LOC105039259, LOC105039475, LOC105044312, TRNAR-UCG, LOC105053741, LOC105050476, LOC105047704, LOC105053833, LOC105046698, LOC105032567, LOC105046546, TRNAE-CUC, LOC105047574, LOC105044816, LOC105055408, LOC105040030, LOC105058387, LOC105039605, LOC105059059, LOC105048891, LOC105032966, LOC105054863, LOC105038310, LOC105043401, LOC105054305,
LOC105048473, LOC105046116, LOC105047615, LOC105049432, LOC105038547, LOC105037328, LOC105052740, LOC105057156, LOC105045840, LOC105048899, LOC105034027, LOC105051338, LOC105040329, LOC105032594, LOC105044622, LOC105032883, LOC105034427, LOC105033722, LOC105033815, LOC105041471, LOC105049563, LOC105046350, LOC105060454, LOC105060678, LOC105037415,
LOC105037397, LOC105039350, LOC105054973, LOC105051585, LOC105061235, LOC105042782, LOC105052062, LOC105043633, TRNAP-AGG, LOC105060550, LOC105047232, LOC105051463, LOC105053544, LOC105032524, LOC105049925, LOC105043158, LOC105056828, LOC105053578, LOC105044801, LOC105035274, LOC105038424, LOC105058363, LOC105047546, LOC105054109, LOC105044798,
LOC105044356, LOC105034301, LOC105053606, LOC105043173, LOC105058012, LOC105057523, LOC105048297, LOC105047934, LOC105034155, LOC105034863, LOC105036660, LOC105047681, LOC105056216, LOC105045646, LOC105061043, LOC105055015, LOC105032901, LOC105045463, LOC105041229, LOC105043121, LOC105041660, LOC105053774, LOC105042303, LOC105049027, LOC105059057,
TRNAR-ACG, LOC105057020, LOC105035578, LOC105060736, LOC105035669, LOC105059349, LOC105033970, LOC105045836, LOC105044305, LOC105058364, LOC105036181, LOC105032147, LOC105059837, LOC105047206, LOC105058442, LOC105035102, LOC105041816, LOC105061478, LOC105054427, LOC105050938, LOC105046583, LOC105040366, LOC105048342, LOC105041112, LOC105052563,
LOC105039645, LOC105048483, LOC105057085, LOC105060344, LOC105059958, LOC105040211, LOC105052341, LOC105054517, LOC105048140, LOC105045381, LOC105051582, LOC105045042, LOC105053588, LOC105048325, LOC105046448, LOC105050647, LOC105051778, LOC105052219, LOC105060359, LOC105054091, LOC105042598, LOC105060823, LOC105047613, LOC105040798, LOC105057886,
LOC105050456, LOC105041579, LOC105041092, LOC105056281, LOC105046156, LOC105033208, LOC105041806, LOC105054243, LOC105039422, LOC105035737, LOC105050190, LOC105033777, LOC105033983, LOC105057967, LOC105056156, LOC105033119, LOC105057969, LOC105033786, LOC105034086, LOC105038196, LOC105042145, LOC105045752, LOC105053988, LOC105050790, LOC105040047,
LOC105042228, LOC105044817, LOC105051661, LOC105060295, LOC105058040, LOC105042637, LOC105041822, LOC105056883, LOC105038830, LOC105041894, LOC105038576, LOC105046311, LOC105041394, LOC105051393, LOC105045078, LOC105042050, LOC105061229, LOC105036278, LOC105041631, LOC105033078, LOC105057565, LOC105048986, LOC105060093, LOC105053467, LOC105040236,
LOC105060691, LOC105059827, LOC105054998, LOC105046108, LOC105060057, LOC105050994, LOC105061270, LOC105058020, LOC105035934, LOC105035113, LOC105044980, LOC105055141, LOC105059101, LOC105035854, LOC105043443, LOC105032436, LOC105042865, LOC105059090, LOC105050251, LOC105043385, LOC105058571, LOC105054314, LOC105039578, LOC105041971, LOC105043750,
LOC105053933, LOC105050133, LOC105053995, LOC105033564, LOC105035156, LOC105042298, LOC105040908, LOC105044946, LOC105043880, LOC105038985, LOC105053947, LOC105037750, LOC105052845, LOC105037185, LOC105033885, LOC105032222, LOC105060908, LOC105052972, LOC105054151, LOC105051625, LOC105046808, LOC105036167, LOC105040993, LOC105049686, LOC105048166,
LOC105038817, LOC105049303, LOC105057157, LOC105033063, LOC105038002, LOC105053969, LOC105040308, LOC105047480, LOC105043468, LOC105047916, LOC105032967, LOC105047885, LOC105061566, LOC105053335, LOC105047384, LOC105053992, LOC105042755, LOC105060827, LOC105034225, LOC105038315, LOC105058492, LOC105055488, LOC105057589, LOC105050890, LOC105061132,
LOC105046722, LOC105043124, LOC105034230, LOC105044155, LOC105058414, LOC105036187, LOC105060278, LOC105057311, LOC105035922, LOC105037515, LOC105035616, LOC105044323, LOC105032745, LOC105059587, LOC105037740, LOC105054224, LOC105060747, LOC105044900, LOC105037923, LOC105054074, LOC105050926, LOC105058636, LOC105057259, LOC105032279, LOC105041228,
LOC105051574, LOC105040799, LOC105039192, LOC105047231, LOC105045301, LOC105058893, LOC105057393, LOC105046506, LOC105043829, LOC105038800, LOC105032334, LOC105045582, LOC105052127, LOC105033766, LOC105058461, LOC105049334, LOC105059771, LOC105057647, LOC105059687, LOC105059630, LOC105059615, LOC105053680, LOC105043663, LOC105047336, LOC105054786,
LOC105049348, LOC105047947, LOC105041219, LOC105038577, LOC105060442, LOC105036974, LOC105058402, LOC105054311, LOC105053757, LOC105056922, LOC105052817, LOC105052641, LOC105047910, LOC105032493, LOC105057243, LOC105035080, LOC105054493, LOC105035576, LOC105033715, LOC105060330, LOC105054599, LOC105055195, LOC105032968, LOC105061437, LOC105053268,
LOC105050040, LOC105036904, LOC105041943, LOC105031973, LOC105034530, LOC105039501, LOC105041082, LOC105060814, LOC105037440, LOC105060713, LOC105060456, LOC105038762, LOC105046061, LOC105058954, LOC105046936, LOC105056559, LOC105044616, LOC105051745, TRNAA-UGC, LOC105041478, LOC105050498, LOC105038068, LOC105054166, LOC105038426, LOC105043331,
LOC105051085, LOC105042930, LOC105036343, LOC105036578, LOC105055093, LOC105050769, LOC105043957, LOC105051915, LOC105046880, LOC105055191, LOC105036618, LOC105051924, LOC105050786, LOC105036639, LOC105035415, LOC105039635, LOC105048624, LOC105037673, LOC105032832, LOC105037482, LOC105050626, LOC105052351, LOC105038927, LOC105053892, LOC105053865,
LOC105054515, LOC105054117, LOC105032749, LOC105034242, LOC105059236, LOC105059531, LOC105060575, LOC105052450, LOC105056569, LOC105050091, LOC105052447, LOC105040205, LOC105056603, LOC105032844, LOC105059625, LOC105052178, LOC105045377, LOC105061507, LOC105053200, LOC105059800, LOC105033207, LOC105051680, LOC105055077, LOC105052010, LOC105052486,
LOC105041418, LOC105053794, LOC105034403, LOC105055950, LOC105048883, LOC105047610, LOC105032414, LOC105042971, LOC105037997, LOC105042540, LOC105056284, LOC105036042, LOC105034900, LOC105035323, LOC105056231, LOC105045060, LOC105040894, LOC105054928, LOC105057935, LOC105057628, LOC105048626, LOC105045387, LOC105045584, LOC105051334, LOC105042189,
LOC105048962, LOC105060720, LOC105039994, LOC105052840, LOC105033995, LOC105060193, LOC105055573, LOC105049154, LOC105049564, LOC105054064, LOC105034312, LOC105046721, LOC105035054, LOC105033327, LOC105061116, LOC105048916, LOC105057759, LOC105061124, LOC105059307, LOC105061469, LOC105057202, LOC105053900, LOC105047634, LOC105042297, LOC105035734,
LOC105038866, LOC105057513, LOC105034646, LOC105035244, LOC105035943, LOC105036159, LOC105033436, LOC105044522, LOC105039560, LOC105038198, LOC105032224, LOC105035488, LOC105061160, LOC105049212, LOC105045205, LOC105056704, LOC105038907, LOC105045081, LOC105048104, LOC105048594, LOC105045190, LOC105049687, LOC105048373, LOC105040896, LOC105049255,
LOC105060891, LOC105034449, LOC105046767, LOC105037883, LOC105058332, LOC105059522, LOC105050231, LOC105054757, LOC105034206, LOC105058570, LOC105041899, LOC105044053, LOC105039577, LOC105060090, LOC105035243, LOC105053358, LOC105032063, LOC105050822, LOC105034291, LOC105042378, LOC105046036, LOC105035658, LOC105034989, LOC105047084, LOC105048819,
LOC105057402, LOC105059573, LOC105036988, LOC105059017, LOC105033826, LOC105054509, LOC105033351, LOC105051858, LOC105057269, LOC105033784, LOC105056055, LOC105040995, LOC105045267, LOC105042538, LOC105046740, LOC105044924, TRNAQ-UUG, LOC105050483, LOC105038172, LOC105037917, LOC105040277, LOC105043739, LOC105042518, LOC105045723, LOC105045856,
LOC105048436, LOC105044198, LOC105032510, LOC105053471, LOC105034558, LOC105047382, LOC105033474, LOC105038665, LOC105038413, LOC105050464, LOC105055115, LOC105041283, LOC105047823, LOC105056143, LOC105045715, LOC105055391, LOC105036692
